EMBL GEMs Algoriphagus hitonicola DSM 19315: Pyrimidine metabolism
Organism: Algoriphagus hitonicola DSM 19315
3 reactions and 2 genes.
The model file names no subsystems; reactions are grouped by the subsystem or pathway that their identifiers have in BiGG, VMH, KEGG or MetaCyc, so a group may be only a fragment of its pathway.

- DCMP + H+ + H2O <=> DUMP + Ammonium in the cytosol. DCMP deaminase (EC 3.5.4.12), encoded by WP_092789918.1.
- Cytidine + ITP => CMP + H+ + IDP in the cytosol. ITP:cytidine 5'-phosphotransferase (EC 2.7.1.48), encoded by WP_092789120.1.
- ITP + Uridine => H+ + IDP + UMP in the cytosol. Uridine kinase (ITP:Uridine) (EC 2.7.1.48), encoded by WP_092789120.1.

Genes: WP_092789918.1, WP_092789120.1